Pathway: Bacterial chemotaxis - Ruminococcus sp. SR1/5
KEGG pathway rum02030
Organism: Ruminococcus sp. SR1/5 (Prokaryotes > Bacteria > Clostridia > Ruminococcus)
The steps and any description are KEGG's general ones. This genome's genes are matched to them by orthology.
Only part of this genome's gene assignments is listed here.
Class: Cellular Processes > Cell motility

## Interactions and regulation (reference wiring, genes placed by orthology)
Key: -> activation, -| inhibition, => induced expression, =| repressed expression, --- binding, -+- dissociation, ..> indirect effect, -/- lost interaction, ... state change.
D-Ribose -> CK1_37750 [rbsB]

## Genes
CK1_37750: monosaccharide ABC transporter substrate-binding protein, CUT2 family (TC 3.A.1.2.-) [K10439]
